# RNA biosynthesis > RNA polymerase II-dependent transcription > transcription initiation > TFIIh basal transcription factor complex > core module > component TFB2

Organism: Brachypodium distachyon
Source: MapMan bin assignment (PLAZA 5.0)

Genes assigned to this bin (2):
- Bradi1g30300
- LOC100827851 (general transcription and DNA repair factor IIH subunit TFB2)

Identifier: 15.3.3.5.1.5
Parent bin: RNA biosynthesis > RNA polymerase II-dependent transcription > transcription initiation > TFIIh basal transcription factor complex > core module
